A KEGG organism pathway
Organism: Pseudomonas alvandae SWRI17 (Prokaryotes > Bacteria > other Gammaproteobacteria > Pseudomonas)
Genes are placed on KEGG's reference pathway by orthology. The organism may not use every step.

Reaction sequence 1
1) L-Arginine => N2-Succinyl-L-arginine. Succinyl-CoA + L-Arginine <=> CoA + N2-Succinyl-L-arginine (R00832, EC 2.3.1.109). Catalysed by arginine N-succinyltransferase: aruF (KSS97_07700), astA (KSS97_07705), astA (KSS97_10735), KSS97_10740.
2) N2-Succinyl-L-arginine => N2-Succinyl-L-ornithine. N2-Succinyl-L-arginine + 2 H2O <=> N2-Succinyl-L-ornithine + CO2 + 2 Ammonia (R04189, EC 3.5.3.23). Catalysed by succinylarginine dihydrolase: astB (KSS97_07715).
3) N2-Succinyl-L-ornithine => N-Succinyl-L-glutamate 5-semialdehyde. N2-Succinyl-L-ornithine + 2-Oxoglutarate <=> N-Succinyl-L-glutamate 5-semialdehyde + L-Glutamate (R04217, EC 2.6.1.81). Catalysed by succinylornithine aminotransferase: KSS97_07695.
4) N-Succinyl-L-glutamate 5-semialdehyde => N-Succinyl-L-glutamate. N-Succinyl-L-glutamate 5-semialdehyde + NAD+ + H2O <=> N-Succinyl-L-glutamate + NADH + H+ (R05049, EC 1.2.1.71). Catalysed by succinylglutamic semialdehyde dehydrogenase: astD (KSS97_07710).
5) N-Succinyl-L-glutamate => L-Glutamate. N-Succinyl-L-glutamate + H2O <=> L-Glutamate + Succinate (R00411, EC 3.5.1.96). Catalysed by succinylglutamate desuccinylase: astE (KSS97_07725).

Reaction sequence 2
1) L-Glutamate => L-Glutamyl 5-phosphate. ATP + L-Glutamate <=> ADP + L-Glutamyl 5-phosphate (R00239, EC 2.7.2.11). Catalysed by glutamate 5-kinase: proB (KSS97_24930).
2) L-Glutamyl 5-phosphate => L-Glutamate 5-semialdehyde. L-Glutamate 5-semialdehyde + Orthophosphate + NADP+ <=> L-Glutamyl 5-phosphate + NADPH + H+ (R03313, EC 1.2.1.41). Catalysed by glutamate-5-semialdehyde dehydrogenase: KSS97_25440.
3) L-Glutamate 5-semialdehyde <=> (S)-1-Pyrroline-5-carboxylate. L-Glutamate 5-semialdehyde <=> (S)-1-Pyrroline-5-carboxylate + H2O (R03314). Non-enzymatic.
4) (S)-1-Pyrroline-5-carboxylate <=> L-Proline. L-Proline + NADP+ <=> (S)-1-Pyrroline-5-carboxylate + NADPH + H+ (R01251, EC 1.5.1.2). Catalysed by pyrroline-5-carboxylate reductase: KSS97_27330, KSS97_19155.

Reaction sequence 3
1) L-Proline => (S)-1-Pyrroline-5-carboxylate. L-Proline + Quinone <=> (S)-1-Pyrroline-5-carboxylate + Hydroquinone (R01253, EC 1.5.5.2). Catalysed by RHH-type transcriptional regulator, proline utilization regulon repressor / proline dehydrogenase / delta 1-pyrroline-5-carboxylate dehydrogenase: putA (KSS97_03445).
2) (S)-1-Pyrroline-5-carboxylate <=> L-Glutamate 5-semialdehyde. L-Glutamate 5-semialdehyde <=> (S)-1-Pyrroline-5-carboxylate + H2O (R03314). Non-enzymatic.
3) L-Glutamate 5-semialdehyde => L-Glutamate. L-Glutamate 5-semialdehyde + NADP+ + H2O <=> L-Glutamate + NADPH + H+ (R13148, EC 1.2.1.88). Catalysed by 1-pyrroline-5-carboxylate dehydrogenase: KSS97_18020; RHH-type transcriptional regulator, proline utilization regulon repressor / proline dehydrogenase / delta 1-pyrroline-5-carboxylate dehydrogenase: putA.

Reaction sequence 4 (genes listed for only part of it)
1) L-Arginine => Agmatine. L-Arginine <=> Agmatine + CO2 (R00566, EC 4.1.1.19). Catalysed by arginine decarboxylase: KSS97_16095; arginine decarboxylase: speA (KSS97_04345).
2) Agmatine => Putrescine. Reaction R01157. No gene is listed for this step.
3) New starting compound: S-Adenosyl-L-methionine => S-Adenosylmethioninamine. S-Adenosyl-L-methionine + H+ <=> S-Adenosylmethioninamine + CO2 (R00178, EC 4.1.1.50). Catalysed by S-adenosylmethionine decarboxylase: speD (KSS97_26305).
4) S-Adenosylmethioninamine + Putrescine => Spermidine. S-Adenosylmethioninamine + Putrescine <=> 5'-Methylthioadenosine + Spermidine (R01920, EC 2.5.1.16). Catalysed by spermidine synthase: speE (KSS97_20910).

Reaction sequence 5 (genes listed for only part of it)
1) Putrescine => N-Acetylputrescine. Reaction R01156. No gene is listed for this step.
2) N-Acetylputrescine => N4-Acetylaminobutanal. N-Acetylputrescine + H2O + Oxygen <=> N4-Acetylaminobutanal + Ammonia + Hydrogen peroxide (R04025, EC 1.4.3.4). Catalysed by monoamine oxidase: KSS97_27155.
3) N4-Acetylaminobutanal => 4-Acetamidobutanoate. N4-Acetylaminobutanal + NAD+ + H2O <=> 4-Acetamidobutanoate + NADH + H+ (R05050, EC 1.2.1.3). Catalysed by aldehyde dehydrogenase (NAD+): KSS97_18565, KSS97_16760.
4) 4-Acetamidobutanoate => 4-Aminobutanoate. Reaction R01987. No gene is listed for this step.

Further reactions
gamma-L-Glutamylputrescine => gamma-Glutamyl-gamma-aminobutyraldehyde. gamma-L-Glutamylputrescine + H2O + Oxygen <=> gamma-Glutamyl-gamma-aminobutyraldehyde + Ammonia + Hydrogen peroxide (R07415, EC 1.4.3.-). Catalysed by gamma-glutamylputrescine oxidase: KSS97_19750, KSS97_00055.
(S)-1-Pyrroline-5-carboxylate <=> L-Proline. L-Proline + NAD+ <=> (S)-1-Pyrroline-5-carboxylate + NADH + H+ (R01248, EC 1.5.1.2). Catalysed by pyrroline-5-carboxylate reductase: KSS97_27330, KSS97_19155.
L-Ornithine => Putrescine. L-Ornithine <=> Putrescine + CO2 (R00670, EC 4.1.1.17). Catalysed by ornithine decarboxylase: KSS97_05215.
4-Guanidinobutanamide => 4-Guanidinobutanoate. 4-Guanidinobutanamide + H2O <=> 4-Guanidinobutanoate + Ammonia (R03180, EC 3.5.1.4). Catalysed by amidase: KSS97_14020, KSS97_15605, KSS97_17030.
4-Guanidinobutanoate <=> 4-Aminobutanoate. 4-Guanidinobutanoate + H2O <=> 4-Aminobutanoate + Urea (R01990, EC 3.5.3.7). Catalysed by guanidinobutyrase: speB (KSS97_21390).
Octopine => L-Arginine. Octopine + H2O + Acceptor <=> L-Arginine + Pyruvate + Reduced acceptor (R12707). Catalysed by octopine oxidase subunit A: KSS97_15825; octopine oxidase subunit B: KSS97_15835.
L-Arginine => 5-Guanidino-2-oxopentanoate. L-Arginine + Pyruvate <=> 5-Guanidino-2-oxopentanoate + L-Alanine (R08197, EC 2.6.1.84). Catalysed by arginine:pyruvate transaminase: KSS97_11295.
4-Guanidinobutanal => 4-Guanidinobutanoate. 4-Guanidinobutanal + NAD+ + H2O <=> 4-Guanidinobutanoate + NADH + H+ (R03177, EC 1.2.1.54). Catalysed by 4-guanidinobutyraldehyde dehydrogenase / NAD-dependent aldehyde dehydrogenase: KSS97_00095, KSS97_16895.
Agmatine => N-Carbamoylputrescine. Agmatine + H2O <=> N-Carbamoylputrescine + Ammonia (R01416, EC 3.5.3.12). Catalysed by agmatine deiminase: aguA (KSS97_02510).
N-Carbamoylputrescine => Putrescine. N-Carbamoylputrescine + H2O <=> Putrescine + CO2 + Ammonia (R01152, EC 3.5.1.53). Catalysed by N-carbamoylputrescine amidase: aguB (KSS97_02505), KSS97_05985.
4-Aminobutyraldehyde => 4-Aminobutanoate. 4-Aminobutyraldehyde + NADP+ + H2O <=> 4-Aminobutanoate + NADPH + H+ (R01986, EC 1.2.1.3). Catalysed by aldehyde dehydrogenase (NAD+): KSS97_18565, KSS97_16760.
4-Aminobutyraldehyde => 4-Aminobutanoate. 4-Aminobutyraldehyde + NAD+ + H2O <=> 4-Aminobutanoate + NADH + H+ (R02549, EC 1.2.1.19, 1.2.1.3, 1.2.1.-). Catalysed by aldehyde dehydrogenase (NAD+): KSS97_18565, KSS97_16760; aminobutyraldehyde dehydrogenase: KSS97_23555, KSS97_23580, KSS97_18000; 4-guanidinobutyraldehyde dehydrogenase / NAD-dependent aldehyde dehydrogenase: KSS97_00095, KSS97_16895.
Putrescine => 4-Aminobutyraldehyde. Putrescine + Pyruvate <=> 4-Aminobutyraldehyde + L-Alanine (R08714, EC 2.6.1.113). Catalysed by putrescine---pyruvate transaminase: KSS97_27775.
Creatinine => N-Methylhydantoin. Creatinine + H2O <=> N-Methylhydantoin + Ammonia (R02922, EC 3.5.4.21). Catalysed by cytosine/creatinine deaminase: codA (KSS97_19995).
L-Glutamate 5-semialdehyde => L-Glutamate. L-Glutamate 5-semialdehyde + NAD+ + H2O <=> L-Glutamate + NADH + H+ (R00245, EC 1.2.1.88). Catalysed by 1-pyrroline-5-carboxylate dehydrogenase: KSS97_18020; RHH-type transcriptional regulator, proline utilization regulon repressor / proline dehydrogenase / delta 1-pyrroline-5-carboxylate dehydrogenase: putA.
(S)-1-Pyrroline-5-carboxylate => L-Glutamate. (S)-1-Pyrroline-5-carboxylate + NAD+ + 2 H2O <=> L-Glutamate + NADH + H+ (R00707, EC 1.2.1.88). Catalysed by 1-pyrroline-5-carboxylate dehydrogenase: KSS97_18020; RHH-type transcriptional regulator, proline utilization regulon repressor / proline dehydrogenase / delta 1-pyrroline-5-carboxylate dehydrogenase: putA.
L-1-Pyrroline-3-hydroxy-5-carboxylate => Hydroxyproline. Hydroxyproline + NAD+ <=> L-1-Pyrroline-3-hydroxy-5-carboxylate + NADH + H+ (R03291, EC 1.5.1.2). Catalysed by pyrroline-5-carboxylate reductase: KSS97_27330, KSS97_19155.
L-1-Pyrroline-3-hydroxy-5-carboxylate => Hydroxyproline. Hydroxyproline + NADP+ <=> L-1-Pyrroline-3-hydroxy-5-carboxylate + NADPH + H+ (R03293, EC 1.5.1.2). Catalysed by pyrroline-5-carboxylate reductase: KSS97_27330, KSS97_19155.
L-4-Hydroxyglutamate semialdehyde => L-erythro-4-Hydroxyglutamate. L-erythro-4-Hydroxyglutamate + NADH + H+ <=> L-4-Hydroxyglutamate semialdehyde + NAD+ + H2O (R05051, EC 1.2.1.88). Catalysed by 1-pyrroline-5-carboxylate dehydrogenase: KSS97_18020; RHH-type transcriptional regulator, proline utilization regulon repressor / proline dehydrogenase / delta 1-pyrroline-5-carboxylate dehydrogenase: putA.
L-erythro-4-Hydroxyglutamate => (4R)-4-Hydroxy-2-oxoglutarate. L-erythro-4-Hydroxyglutamate + 2-Oxoglutarate <=> (4R)-4-Hydroxy-2-oxoglutarate + L-Glutamate (R05052, EC 2.6.1.1). Catalysed by aspartate aminotransferase: KSS97_21280.
L-1-Pyrroline-3-hydroxy-5-carboxylate => L-erythro-4-Hydroxyglutamate. L-1-Pyrroline-3-hydroxy-5-carboxylate + NAD+ + 2 H2O <=> L-erythro-4-Hydroxyglutamate + NADH + H+ (R04444, EC 1.2.1.88). Catalysed by 1-pyrroline-5-carboxylate dehydrogenase: KSS97_18020; RHH-type transcriptional regulator, proline utilization regulon repressor / proline dehydrogenase / delta 1-pyrroline-5-carboxylate dehydrogenase: putA.
L-1-Pyrroline-3-hydroxy-5-carboxylate => L-erythro-4-Hydroxyglutamate. L-1-Pyrroline-3-hydroxy-5-carboxylate + NADP+ + 2 H2O <=> L-erythro-4-Hydroxyglutamate + NADPH + H+ (R04445, EC 1.2.1.88). Catalysed by 1-pyrroline-5-carboxylate dehydrogenase: KSS97_18020; RHH-type transcriptional regulator, proline utilization regulon repressor / proline dehydrogenase / delta 1-pyrroline-5-carboxylate dehydrogenase: putA.
Peptide => L-Proline. Peptide + H2O <=> L-Proline + Peptide (R00135, EC 3.4.11.5). Catalysed by proline iminopeptidase: pip (KSS97_02975).
trans-3-Hydroxy-L-proline => 1-Pyrroline-2-carboxylate. trans-3-Hydroxy-L-proline <=> 1-Pyrroline-2-carboxylate + H2O (R04374, EC 4.2.1.77). Catalysed by trans-L-3-hydroxyproline dehydratase: KSS97_15490.
cis-3-Hydroxy-L-proline => 1-Pyrroline-2-carboxylate. cis-3-Hydroxy-L-proline <=> 1-Pyrroline-2-carboxylate + H2O (R11625, EC 4.2.1.171). Catalysed by cis-L-3-hydroxyproline dehydratase: KSS97_15470.

Compounds on the reference map, across all species
Peptide; S-Adenosyl-L-methionine; Pyruvate; L-Glutamate; Glyoxylate; L-Arginine; L-Ornithine; Urea; Putrescine; L-Proline; Agmatine; Sarcosine; p-Coumaroyl-CoA; Creatine; Spermidine; 4-Aminobutanoate; Feruloyl-CoA; 5-Aminopentanoate; N-Carbamoylputrescine; L-Aspartate 4-semialdehyde; Nitric oxide; 4-Aminobutyraldehyde; Guanidinoacetate; Spermine; D-Proline; Creatinine; Homocarnosine; 1,3-Diaminopropane; 4-Guanidinobutanoate; N-Carbamoylsarcosine; 5-Amino-2-oxopentanoic acid; S-Adenosylmethioninamine; Hydroxyproline; L-Glutamate 5-semialdehyde; N-Acetyl-L-glutamate 5-semialdehyde; Nopaline; Phosphocreatine; N-Methylhydantoin; 4-Guanidinobutanal; N-Acetylputrescine; 4-Acetamidobutanoate; 4-Guanidinobutanamide; Phosphoguanidinoacetate; L-Glutamyl 5-phosphate; N2-Succinyl-L-arginine; Norspermidine; N2-Succinyl-L-ornithine; 1-Pyrroline-2-carboxylate; 5-Guanidino-2-oxopentanoate; (S)-1-Pyrroline-5-carboxylate; Octopine; L-1-Pyrroline-3-hydroxy-5-carboxylate; trans-3-Hydroxy-L-proline; N-Succinyl-L-glutamate; N-Succinyl-L-glutamate 5-semialdehyde; N(omega)-Hydroxyarginine; N4-Acetylaminobutanal; L-4-Hydroxyglutamate semialdehyde; L-Arginine phosphate; (4R)-4-Hydroxy-2-oxoglutarate; L-erythro-4-Hydroxyglutamate; Feruloylputrescine; gamma-L-Glutamylputrescine; gamma-Glutamyl-gamma-aminobutyraldehyde; 4-(L-gamma-Glutamylamino)butanoate; Carboxyspermidine; Carboxynorspermidine; p-Coumaroylputrescine; cis-3-Hydroxy-L-proline

Name of this pathway: Arginine and proline metabolism - Pseudomonas alvandae SWRI17
KEGG pathway palv00330
Class: Metabolism > Amino acid metabolism

Modules complete in this genome
Proline biosynthesis, glutamate => proline (M00015)
Arginine succinyltransferase pathway, arginine => glutamate (M00879)
Proline degradation, proline => glutamate (M00970)

Related pathways
Citrate cycle (TCA cycle); Arginine biosynthesis; Alanine, aspartate and glutamate metabolism; Glycine, serine and threonine metabolism; Cysteine and methionine metabolism; Lysine degradation; beta-Alanine metabolism; D-Amino acid metabolism; Glutathione metabolism; Glyoxylate and dicarboxylate metabolism; Butanoate metabolism; Pantothenate and CoA biosynthesis
